Organism: Mus musculus (translated from human by orthology)

Regulation collected from pathway and interaction resources:
1. Egfr (Epidermal growth factor receptor) acts on [this gene product] [HINT, HPRD, IntAct, Lit-BM-17, PhosphoPoint, SPIKE; PMID 15557335, 24658140, 25402006, 31980649, 12771190, 15456872]
2. Src (Proto-oncogene tyrosine-protein kinase Src) inhibits [this gene product] [HINT, HPRD, HPRD-phos, IntAct, PhosphoPoint, PhosphoSite, REACH, SIGNOR, SPIKE, iPTMnet; PMID 15557335, 32917811, 30824759]
3. Ptk2b (Protein-tyrosine kinase 2-beta) acts on [this gene product] [HPRD, PhosphoPoint, SPIKE; PMID 15557335]
4. Yes1 (Tyrosine-protein kinase Yes) acts on [this gene product] [DOMINO, HPRD, PhosphoPoint, SPIKE; PMID 15557335]
5. Signalling regulators without a cited paper, each activates [this gene product]: Cd40lg, Scyl1, Tnfrsf1b, Traf2 [KEGG]; Tnf [Wang]
6. Ar (Androgen receptor) regulates transcription of [this gene product] [HTRIdb; PMID 20610535]
7. Ctnnb1 (Catenin beta-1) represses transcription of [this gene product] [TFactS; PMID 16959035]
8. Foxp3 (Forkhead box protein P3) regulates transcription of [this gene product] [HTRIdb; PMID 20554955]
9. Phosphorylation at Tyr319 by Src [HPRD, KEA, REACH, SIGNOR; PMID 15557335, 30824759]
10. Phosphorylation at Tyr324 by Src [HPRD, PhosphoSite]
11. Binding partners, no direction known: Alg2 [BioGRID, HINT, Lit-BM-17; PMID 18256029, 16004603, 17174262, 19520058, 20691033]; Atn1 [HPRD, SPIKE; PMID 9647693, 16713569]; Cd2ap [ELM, HPRD, SPIKE; PMID 26296892, 17853893]; Cep55 [ELM, HINT, HPRD, IntAct, LMPID, Lit-BM-17, SPIKE; PMID 17853893, 18948538, 20176808, 17556548, 18940611, 26392564, 35271311, 25416956, 31515488, 37100772]; Chmp4b [BioGRID, DIP, HINT, HPRD, IntAct, KEGG, Lit-BM-17, SPIKE, Wang; PMID 23895345, 18434552, 18511562, 21889351, 22484091, 12860994, 14678797, 17174262, 26496610, 14505570, 20929444, 26490116, 16189514]; Chmp4c [DIP, HINT, HPRD, IntAct, Lit-BM-17, SPIKE, Wang; PMID 18511562, 14505570, 14678797, 30181294, 21988832, 16189514]; Fyn [IntAct, Lit-BM-17; PMID 22641034]; Grb2 [Lit-BM-17, SPIKE; PMID 20936779, 21988832]; Hck [HINT, IntAct, Lit-BM-17; PMID 20670214, 22641034]; Lgals3 [DIP, InnateDB, Lit-BM-17; PMID 19706535]; Map1lc3a [SPIKE; PMID 20562859]; Map1lc3b [SPIKE; PMID 20562859]; Mvb12b [KEGG, Wang]; Pdcd6 [DIP, ELM, HINT, HPRD, IntAct, Lit-BM-17, SPIKE; PMID 18940611, 10200558, 14999017, 19143629, 23924735, 9880530, 11883939, 12034747, 17196169, 18256029, 35271311, 31515488, 16189514]; [this gene product] [HINT, HPRD, Lit-BM-17; PMID 14505570, 16004603, 17350572, 18641129, 23726974, 26490116, 20929444]; Ramp3 [HPRD, SPIKE; PMID 16169070]; Rnf11 [HPRD, SPIKE; PMID 15231748, 16189514]; Sdcbp [ELM, Lit-BM-17; PMID 22660413]; Sh3gl1 [HINT, HPRD, Lit-BM-17, SPIKE; PMID 12034747, 17350572, 25517094, 17428861, 21988832, 16189514]; Sh3gl2 [HINT, HPRD, Lit-BM-17, SPIKE; PMID 12034747, 17174262, 17350572, 15456872, 16713569]; Sh3gl3 [HPRD, SPIKE; PMID 12034747, 16713569]; Sh3kbp1 [BioGRID, DOMINO, HINT, HPRD, LMPID, Lit-BM-17, SPIKE; PMID 10858458, 15557335, 15456872, 17174262, 18641129, 21191027, 12874286, 17428861]; Tsg101 [HINT, HPRD, IntAct, LMPID, Lit-BM-17; PMID 14505569, 14505570, 14519844, 16004603, 17174262, 17229889, 17350572, 18641129, 32917811, 37219487, 17853893, 19520058, 19542561, 20929444]

Target: Pdcd6ip
Identifier: Q9WU78
Protein name: Programmed cell death 6-interacting protein